# Glycerolipid metabolism - Acidisarcina polymorpha
KEGG pathway abas00561
Organism: Acidisarcina polymorpha (Prokaryotes > Bacteria > Acidobacteriota > Acidisarcina)
Derived from the reference map by orthology, which does not show that the pathway is active here.
Class: Metabolism > Lipid metabolism

Reactions
  1-Acyl-sn-glycerol 3-phosphate => Phosphatidate. Phosphatidate + CoA <=> 1-Acyl-sn-glycerol 3-phosphate + Acyl-CoA (R02241, EC 2.3.1.51). Catalysed by 1-acyl-sn-glycerol-3-phosphate acyltransferase: ACPOL_0059, ACPOL_2288.
  1-Acylglycerol => Glycerol. 1-Acylglycerol + H2O <=> Glycerol + Fatty acid (R01351, EC 3.1.1.23). Catalysed by acylglycerol lipase: ACPOL_0286.
  UDP-glucose => UDP-6-sulfoquinovose. UDP-glucose + Sulfite <=> UDP-6-sulfoquinovose + H2O (R05775, EC 3.13.1.1). Catalysed by UDP-sulfoquinovose synthase: ACPOL_3980.
  Glycerol => sn-Glycerol 3-phosphate. ATP + Glycerol <=> ADP + sn-Glycerol 3-phosphate (R00847, EC 2.7.1.30). Catalysed by glycerol kinase: ACPOL_4875.
  Acyl phosphate + sn-Glycerol 3-phosphate => 1-Acyl-sn-glycerol 3-phosphate. Acyl phosphate + sn-Glycerol 3-phosphate <=> 1-Acyl-sn-glycerol 3-phosphate + Orthophosphate (R12241, EC 2.3.1.275). Catalysed by acyl phosphate:glycerol-3-phosphate acyltransferase: ACPOL_4439.
  1,2-Diacyl-sn-glycerol => Phosphatidate. ATP + 1,2-Diacyl-sn-glycerol <=> ADP + Phosphatidate (R02240, EC 2.7.1.107). Catalysed by diacylglycerol kinase (ATP): ACPOL_4445.
  Digalactosyl-diacylglycerol => 1,2-Diacyl-3-beta-D-galactosyl-sn-glycerol. Digalactosyl-diacylglycerol + H2O <=> 1,2-Diacyl-3-beta-D-galactosyl-sn-glycerol + D-Galactose (R04470, EC 3.2.1.22). Catalysed by alpha-galactosidase: ACPOL_4675, ACPOL_4612, ACPOL_2237, ACPOL_1588, ACPOL_1808, ACPOL_2606, ACPOL_6713, ACPOL_1747, ACPOL_0350, ACPOL_0404.
  D-Glycerate => 2-Phospho-D-glycerate. D-Glycerate + ATP <=> 2-Phospho-D-glycerate + ADP (R08572, EC 2.7.1.165). Catalysed by glycerate 2-kinase: ACPOL_6009.
  Glycerol <=> D-Glyceraldehyde. Glycerol + NADP+ <=> D-Glyceraldehyde + NADPH + H+ (R01041, EC 1.1.1.2). Catalysed by alcohol dehydrogenase (NADP+): ACPOL_4667, ACPOL_0665.
  Acyl-[acyl-carrier protein] => Acyl phosphate. Acyl-[acyl-carrier protein] + Orthophosphate <=> Acyl phosphate + Acyl-carrier protein (R12240, EC 2.3.1.274). Catalysed by phosphate acyltransferase: ACPOL_1961.
